Organism: Limosilactobacillus mucosae LM1. Proteins placed by automatic annotation (unreviewed entries).

Sub-pathway: S-adenosyl-L-methionine from L-methionine
Step 1 of 1: methionine adenosyltransferase (EC 2.5.1.6). Genes: metK (LBLM1_02390, A0A0D4CIS0)
  L-methionine + ATP + H2O = S-adenosyl-L-methionine + phosphate + diphosphate [RHEA:21080]

Pathway: S-adenosyl-L-methionine biosynthesis (amino-acid biosynthesis) in Limosilactobacillus mucosae LM1.
